MapMan bin: Protein homeostasis > protein quality control > smallHsp holdase chaperone activities
Species: Spirodela polyrhiza
Database: MapMan bin assignment (MapMan store resource 545)
Identifier: 19.1.8
Parent bin: Protein homeostasis > protein quality control
Child terms with annotated genes: Protein homeostasis > protein quality control > smallHsp holdase chaperone activities > class-C-I protein (10); Protein homeostasis > protein quality control > smallHsp holdase chaperone activities > class-PX protein (1); Protein homeostasis > protein quality control > smallHsp holdase chaperone activities > class-P protein (1); Protein homeostasis > protein quality control > smallHsp holdase chaperone activities > class-ER protein (1); Protein homeostasis > protein quality control > smallHsp holdase chaperone activities > class-C-II protein (2); Protein homeostasis > protein quality control > smallHsp holdase chaperone activities > class-C-III protein (1); Protein homeostasis > protein quality control > smallHsp holdase chaperone activities > class-C-VI protein (1); Protein homeostasis > protein quality control > smallHsp holdase chaperone activities > class-M-I protein (1)

Protein homeostasis > protein quality control > smallHsp holdase chaperone activities > class-C-I protein (10):
- spipo0g0086300
- spipo10g0025800
- spipo10g0026000
- spipo10g0024000
- spipo10g0024300
- spipo10g0023900
- spipo0g0132800
- spipo10g0025100
- spipo29g0027400
- spipo6g0075300

Protein homeostasis > protein quality control > smallHsp holdase chaperone activities > class-PX protein (1):
spipo4g0005400

Protein homeostasis > protein quality control > smallHsp holdase chaperone activities > class-P protein (1):
spipo17g0031300

Protein homeostasis > protein quality control > smallHsp holdase chaperone activities > class-ER protein (1):
- spipo4g0081000

Protein homeostasis > protein quality control > smallHsp holdase chaperone activities > class-C-II protein (2):
spipo0g0044100 spipo21g0021400

Protein homeostasis > protein quality control > smallHsp holdase chaperone activities > class-C-III protein (1):
- spipo20g0008500

Protein homeostasis > protein quality control > smallHsp holdase chaperone activities > class-C-VI protein (1):
- spipo14g0054400

Protein homeostasis > protein quality control > smallHsp holdase chaperone activities > class-M-I protein (1):
spipo20g0023600
